# Coenzyme metabolism > iron-sulfur cluster assembly machinery > plastidial SUF system > assembly phase > SUF-BCD scaffold complex

Organism: Punica granatum
Source: MapMan bin assignment (PLAZA 5.0)

Coenzyme metabolism > iron-sulfur cluster assembly machinery > plastidial SUF system > assembly phase > SUF-BCD scaffold complex > component SUF-B (1):
- PGR042G1667

Coenzyme metabolism > iron-sulfur cluster assembly machinery > plastidial SUF system > assembly phase > SUF-BCD scaffold complex > component SUF-C (1):
PGR044G2135

Coenzyme metabolism > iron-sulfur cluster assembly machinery > plastidial SUF system > assembly phase > SUF-BCD scaffold complex > component SUF-D (1):
PGR042G1735

Identifier: 7.11.1.1.1
Parent bin: Coenzyme metabolism > iron-sulfur cluster assembly machinery > plastidial SUF system > assembly phase
Child terms with annotated genes: Coenzyme metabolism > iron-sulfur cluster assembly machinery > plastidial SUF system > assembly phase > SUF-BCD scaffold complex > component SUF-B (1); Coenzyme metabolism > iron-sulfur cluster assembly machinery > plastidial SUF system > assembly phase > SUF-BCD scaffold complex > component SUF-C (1); Coenzyme metabolism > iron-sulfur cluster assembly machinery > plastidial SUF system > assembly phase > SUF-BCD scaffold complex > component SUF-D (1)
